A KEGG organism pathway
Organism: Rothia kristinae (Prokaryotes > Bacteria > Actinomycetota > Rothia)
Projected from a reference pathway through KEGG orthologs, so not all of it need apply to this organism.

Reactions:
  di-trans,poly-cis-Undecaprenyl diphosphate => di-trans,poly-cis-Undecaprenyl phosphate. di-trans,poly-cis-Undecaprenyl diphosphate + H2O <=> di-trans,poly-cis-Undecaprenyl phosphate + Orthophosphate (R05627, EC 3.6.1.27). Catalysed by undecaprenyl-diphosphatase: I6G21_09315.

Other genes on the map:
  I6G21_06590: LCP family protein [K01005; EC 2.7.8.-]
  I6G21_09375: LCP family protein [K01005; EC 2.7.8.-]

The pathway described above: Teichoic acid biosynthesis - Rothia kristinae
KEGG pathway rkr00552
Class: Metabolism > Glycan biosynthesis and metabolism
